Target: Trip10
Organism: Mus musculus (translated from human by orthology)
Identifier: Q8CJ53
Protein name: Cdc42-interacting protein 4

Regulation collected from pathway and interaction resources:
Abl1 (Tyrosine-protein kinase ABL1) activates Trip10 [SPIKE; PMID 19631450, 20841568]
Akap9 activates Trip10 [HPRD, Lit-BM-17, SIGNOR; PMID 15047863, 27039663]
Lyn (Tyrosine-protein kinase Lyn) acts on Trip10 [HPRD, Lit-BM-17, PhosphoPoint, SPIKE; PMID 12456510]
Prkaca (cAMP-dependent protein kinase catalytic subunit alpha) activates Trip10 [PhosphoNetworks, PhosphoSite, Wang; PMID 31319138]
Src (Proto-oncogene tyrosine-protein kinase Src) acts on Trip10 [HPRD, PhosphoSite, iPTMnet; PMID 12456510]
Signalling regulators without a cited paper, each activates Trip10: Akt1, Cdk18, Cdk5, Csnk1e, Map3k7, Mapk9, Nrbp2, Pdpk1, Prkcz, Pxk, Rps6ka2, Syk, Tnni3k [PhosphoNetworks, Wang]; Bmx, Camkk2, Epha3, Fgfr2, Fgr, Grk5, Gsk3b, Lck, Mapk7, Nek10, Nek2, Nek6, Prkca, Prkcq, Ptk2b, Ptk6, Ret, Tgfbr2 [Wang]
Ar (Androgen receptor) regulates transcription of Trip10 [HTRIdb; PMID 20610535]
Esr2 (Estrogen receptor beta) induces transcription of Trip10 [HTRI, HTRIdb, DoRothEA confidence D; PMID 20034404]
Phosphorylation at Thr225 by Prkaca [PhosphoSite]
Phosphorylation at Tyr473 by Src [HPRD, PhosphoSite]
Phosphorylation at Tyr530 by Src [HPRD, PhosphoSite]
Binding partners, no direction known: Abl2 [DIP, HINT, HuRI; PMID 18330356]; Cdc42 [HINT, HPRD, IntAct, Lit-BM-17, SPIKE; PMID 10713100, 12456510, 31478661, 9210375, 16189514]; Htt [HPRD, Lit-BM-17, SPIKE; PMID 12604778, 16713569]; Rhoq [HPRD, KEGG, Lit-BM-17, Wang; PMID 12242347]; Rxra [HPRD, SPIKE; PMID 7776974, 16713569]; Trip10 [HINT, HuRI, IntAct, Lit-BM-17; PMID 17512409, 18329367, 25416956]; Was [HINT, HPRD, Lit-BM-17, SPIKE; PMID 10713100, 16713569]; Wasl [HINT, HuRI; PMID 16418535, 20940394]; Wbp11 [HPRD, SPIKE; PMID 16189514, 16713569]